Dimethylallyl diphosphate biosynthesis in Halomonas urumqiensis

Class: Isoprenoid biosynthesis. Proteins placed by automatic annotation (unreviewed entries).

Sub-pathway: dimethylallyl diphosphate from (2E)-4-hydroxy-3-methylbutenyl diphosphate
Step 1 of 1: 4-hydroxy-3-methylbut-2-enyl diphosphate reductase (EC 1.17.7.4). Genes: ispH (C1H70_09910, A0A2N7UI68)
  isopentenyl diphosphate + 2 oxidized [2Fe-2S]-[ferredoxin] + H2O = (2E)-4-hydroxy-3-methylbut-2-enyl diphosphate + 2 reduced [2Fe-2S]-[ferredoxin] + 2 H(+) [RHEA:24488]
  dimethylallyl diphosphate + 2 oxidized [2Fe-2S]-[ferredoxin] + H2O = (2E)-4-hydroxy-3-methylbut-2-enyl diphosphate + 2 reduced [2Fe-2S]-[ferredoxin] + 2 H(+) [RHEA:24825]
